Pathway: Tryptophan metabolism - Shewanella halotolerans
KEGG pathway shao00380
Organism: Shewanella halotolerans (Prokaryotes > Bacteria > other Gammaproteobacteria > Shewanella)
The steps and any description are KEGG's general ones. This genome's genes are matched to them by orthology.
Only part of this genome's gene assignments is listed here.
Class: Metabolism > Amino acid metabolism

[Reactions]
- 3-Hydroxy-L-kynurenine => 3-Hydroxyanthranilate. 3-Hydroxy-L-kynurenine + H2O <=> 3-Hydroxyanthranilate + L-Alanine (R02668, EC 3.7.1.3). Catalysed by kynureninase: K0H81_18655.
- 3-Hydroxyanthranilate => Cinnavalininate. 2 3-Hydroxyanthranilate + 4 Oxygen <=> Cinnavalininate + 2 Superoxide + 2 Hydrogen peroxide + 2 H+ (R02670, EC 1.11.1.21, 1.11.1.6). Catalysed by catalase: katB (K0H81_16635); catalase-peroxidase: katG (K0H81_03675).
- L-Formylkynurenine => Formylanthranilate. L-Formylkynurenine + H2O <=> Formylanthranilate + L-Alanine (R03936, EC 3.7.1.3). Catalysed by kynureninase: K0H81_18655.
- L-Kynurenine => Anthranilate. L-Kynurenine + H2O <=> Anthranilate + L-Alanine (R00987, EC 3.7.1.3). Catalysed by kynureninase: K0H81_18655.
- 2-Oxoadipate => Glutaryl-CoA. 2-Oxoadipate + CoA + NAD+ <=> Glutaryl-CoA + CO2 + NADH + H+ (R01933, EC 1.2.1.-). Catalysed by dihydrolipoyl dehydrogenase: lpdA (K0H81_17845); 2-oxoglutarate dehydrogenase E2 component (dihydrolipoamide succinyltransferase): odhB (K0H81_11565).
- Glutaryl-CoA => Crotonoyl-CoA. Glutaryl-CoA + Electron-transferring flavoprotein <=> Crotonoyl-CoA + Reduced electron-transferring flavoprotein + CO2 (R02488, EC 1.3.8.6). Catalysed by glutaryl-CoA dehydrogenase: K0H81_15570.
- Crotonoyl-CoA => (S)-3-Hydroxybutanoyl-CoA. (S)-3-Hydroxybutanoyl-CoA <=> Crotonoyl-CoA + H2O (R03026, EC 4.2.1.17). Catalysed by 3-hydroxyacyl-CoA dehydrogenase / enoyl-CoA hydratase / 3-hydroxybutyryl-CoA epimerase: fadJ (K0H81_07520); 3-hydroxyacyl-CoA dehydrogenase / enoyl-CoA hydratase / 3-hydroxybutyryl-CoA epimerase / enoyl-CoA isomerase: fadB (K0H81_00090).
- (S)-3-Hydroxybutanoyl-CoA => Acetoacetyl-CoA. (S)-3-Hydroxybutanoyl-CoA + NAD+ <=> Acetoacetyl-CoA + NADH + H+ (R01975, EC 1.1.1.35). Catalysed by 3-hydroxyacyl-CoA dehydrogenase / enoyl-CoA hydratase / 3-hydroxybutyryl-CoA epimerase: fadJ; 3-hydroxyacyl-CoA dehydrogenase / enoyl-CoA hydratase / 3-hydroxybutyryl-CoA epimerase / enoyl-CoA isomerase: fadB.
- Acetoacetyl-CoA => Acetyl-CoA. 2 Acetyl-CoA <=> CoA + Acetoacetyl-CoA (R00238, EC 2.3.1.9). Catalysed by acetyl-CoA C-acetyltransferase: K0H81_05345, K0H81_11510.
